Pentose and glucuronate interconversion in Actinoplanes regularis

Class: Carbohydrate metabolism. Proteins placed by automatic annotation (unreviewed entries).

Member: glucuronate isomerase (EC 5.3.1.12). Genes: uxaC (SAMN06264365_10672, A0A238ZKV0)
  aldehydo-D-galacturonate = keto-D-tagaturonate [RHEA:27702]
  D-glucuronate = D-fructuronate [RHEA:13049]
